A KEGG organism pathway
Organism: Antechinus flavipes (yellow-footed antechinus) (Eukaryotes > Animals > Mammals > other Metatheria)
Derived from the reference map by orthology, which does not show that the pathway is active here.

Interactions and regulation (reference wiring, genes placed by orthology)
CALM2 group (CALM2, CALM1, CALML4, CALML6, CALM3, 127564795 [CALM]) binds MYO3B/MYO3A.
MYO3B/MYO3A binds ACTG1 group (ACTG1, ACTB, 127540814 [ACTB_G1], 127542395 [ACTB_G1], 127547611 [ACTB_G1], 127551984 [ACTB_G1]).
GNG13/127541331 [GNAQ] activates PLCB3 group (PLCB3, PLCB4, PLCB1, PLCB2).
PLCB3 group activates Diacylglycerol and D-myo-Inositol 1,4,5-trisphosphate.
Diacylglycerol activates PRKCA.
PRKCA activates TRPC4 by phosphorylation.
D-myo-Inositol 1,4,5-trisphosphate activates ITPR1.
Arachidonate activates TRPC4.
Calcium cation activates PRKCA.
Calcium cation binds CALM2 group.
Calcium cation acts indirectly on TRPC4.

Genes
GRK2 (127541284): beta-adrenergic receptor kinase 1 [K00910; EC 2.7.11.15]
GRK3 (127545614): beta-adrenergic receptor kinase 2 [K00910; EC 2.7.11.15]
CALM2 (127548058): calmodulin-2 [K02183]
CALM1 (127549410): calmodulin-1 [K02183]
CALML4 (127551228): calmodulin-like protein 4 isoform X1 [K02183]
CALML6 (127555994): calmodulin-like protein 6 [K02183]
CALM3 (127556283): calmodulin-3 [K02183]
127564795: calmodulin-A-like [K02183]
PRKCA (127560569): protein kinase C alpha type [K02677; EC 2.7.11.13]
CAMK2D (127540938): calcium/calmodulin-dependent protein kinase type II subunit delta isoform X1 [K04515; EC 2.7.11.17]
CAMK2B (127548830): calcium/calmodulin-dependent protein kinase type II subunit beta isoform X1 [K04515; EC 2.7.11.17]
CAMK2A (127550086): calcium/calmodulin-dependent protein kinase type II subunit alpha isoform X1 [K04515; EC 2.7.11.17]
CAMK2G (127551909): calcium/calmodulin-dependent protein kinase type II subunit gamma isoform X1 [K04515; EC 2.7.11.17]
GNG13 (127543277): guanine nucleotide-binding protein G(I)/G(S)/G(O) subunit gamma-13 [K04547]
127541331: guanine nucleotide-binding protein G(q) subunit alpha [K04634]
ITPR1 (127551451): inositol 1,4,5-trisphosphate receptor type 1 isoform X1 [K04958]
TRPC4 (127555237): transient receptor potential cation channel subfamily C member 4 [K04967]
127540814: actin-3 isoform X1 [K05692]
127542395: actin, cytoplasmic 1-like [K05692]
127547611: actin, cytoskeletal 4-like [K05692]
127551984: actin, cytoplasmic type 5 [K05692]
ACTG1 (127560651): actin, cytoplasmic 2 [K05692]
ACTB (127563434): actin, cytoplasmic 1 isoform X1 [K05692]
PLCB3 (127539641): 1-phosphatidylinositol 4,5-bisphosphate phosphodiesterase beta-3 isoform X1 [K05858; EC 3.1.4.11]
PLCB4 (127548499): 1-phosphatidylinositol 4,5-bisphosphate phosphodiesterase beta-4 isoform X1 [K05858; EC 3.1.4.11]
PLCB1 (127548500): 1-phosphatidylinositol 4,5-bisphosphate phosphodiesterase beta-1 isoform X1 [K05858; EC 3.1.4.11]
PLCB2 (127549225): 1-phosphatidylinositol 4,5-bisphosphate phosphodiesterase beta-2 isoform X1 [K05858; EC 3.1.4.11]
MYO3B (127557297): myosin-IIIb [K08834; EC 2.7.11.1]
MYO3A (127564698): myosin-IIIa [K08834; EC 2.7.11.1]
PPEF2 (127541467): serine/threonine-protein phosphatase with EF-hands 2 [K13807; EC 3.1.3.16]

This pathway is Phototransduction - fly - Antechinus flavipes (yellow-footed antechinus).
KEGG pathway afz04745
Class: Organismal Systems > Sensory system
